Hydrolases: acting on carbon-sulfur bonds (EC 3.13) in the metabolic network seed_Seed160488_1 of Pseudomonas putida (strain ATCC 47054 / DSM 6125 / CFBP 8728 / NCIMB 11950 / KT2440)

- S-Adenosyl-L-homocysteine hydrolase (rxn00141): S-adenosyl-L-homocysteine + H2O <=> adenosine + L-homocysteine [cytoplasm]. Genes: peg.5525 and peg.5526. EC 3.13.2.1
